Organism: Polynucleobacter brandtiae. Proteins placed by automatic annotation (unreviewed entries).

Sub-pathway: ADP-L-glycero-beta-D-manno-heptose from D-glycero-beta-D-manno-heptose 7-phosphate
Step 4 of 4: ADP-glyceromanno-heptose 6-epimerase (EC 5.1.3.20). Genes: hldD (B0G85_0639, A0A2M8VZH2)
  ADP-D-glycero-beta-D-manno-heptose = ADP-L-glycero-beta-D-manno-heptose [RHEA:17577]

Pathway: ADP-L-glycero-beta-D-manno-heptose biosynthesis (nucleotide-sugar biosynthesis) in Polynucleobacter brandtiae.
